Organism: Acaromyces ingoldii. Proteins placed by automatic annotation (unreviewed entries).

Sub-pathway: protein N(6)-(lipoyl)lysine from octanoyl-[acyl-carrier-protein]
Step 2 of 2: lipoyl synthase (EC 2.8.1.8). Genes: FA10DRAFT_283406 (A0A316YXD5)
  [[Fe-S] cluster scaffold protein carrying a second [4Fe-4S](2+) cluster] + N(6)-octanoyl-L-lysyl-[protein] + 2 oxidized [2Fe-2S]-[ferredoxin] + 2 S-adenosyl-L-methionine + 4 H(+) = [[Fe-S] cluster scaffold protein] + N(6)-[(R)-dihydrolipoyl]-L-lysyl-[protein] + 4 Fe(3+) + 2 hydrogen sulfide + 2 5'-deoxyadenosine + 2 L-methionine + 2 reduced [2Fe-2S]-[ferredoxin] [RHEA:16585]

Not placed at a step:
Other members. Genes: FA10DRAFT_298485 (A0A316YUD0)

Pathway: protein lipoylation via endogenous pathway (protein modification) in Acaromyces ingoldii.
